# AA23G00017 targets

Organism: Aethionema arabicum
Source: PlantRegMap
Method: promoter motif matches that lie in conserved elements or pass the FunTFBS conservation filter

Targets with a functional binding site (FunTFBS) (51):
AA17G00075 AA26G00731 AA40G00154 AA32G00657 AA32G00219 AA32G00287 AA12G00043 AA29G00301 AA32G00490 AA21G00149 AA5G00150 AA19G00456 AA8G00279 AA2G00048 AA17G00063 AA12G00035 AA60G00079 AA29G00061 AA8G00098 AA43G00008 AA72G00024 AA200G00004 AA549G00002 AA65G00129 AA27G00211
AA53G00884 AA32G00101 AA2G00223 AA31G00800 AA32G00447 AA46G00122 AA53G01385 AA5G00045 AA46G00190 AA53G01100 AA26G00577 AA10G00322 AA53G01329 AA33G00066 AA61G00374 AA4G00215 AA54G00355 AA78G00043 AA33G00180 AA57G00154 AA39G00431 AA87G00369 AA31G00895 AA24G00010 AA29G00300
AA31G00679

Targets with a motif in a conserved element (243):
AA8G00239, AA15G00223, AA53G00261, AA15G00220, AA53G00935, AA118G00048, AA21G00306, AA32G00551, AA32G00437, AA53G01223, AA68G00029, AA21G00305, AA4G00134, AA61G00020, AA39G00111, AA114G00025, AA26G00349, AA143G00010, AA832G00004, AA32G00552, AA102G00179, AA75G00030, AA3G00233, AA102G00174, AA6G00141,
AA53G00024, AA26G00773, AA39G00403, AA53G01221, AA31G00893, AA32G00627, AA31G00239, AA48G00010, AA54G00300, AA21G00307, AA38G00064, AA32G01045, AA18G00175, AA87G00042, AA32G00380, AA49G00041, AA5G00179, AA78G00027, AA15G00227, AA53G01209, AA108G00004, AA9G00072, AA39G00523, AA15G00219, AA102G00111,
AA26G00706, AA52G00017, AA61G00562, AA29G00270, AA57G00224, AA6G00090, AA19G00033, AA32G00800, AA19G00110, AA54G00187, AA208G00002, AA20G00124, AA44G00581, AA40G00641, AA10G00364, AA1576G00001, AA8G00175, AA39G00308, AA70G00030, AA37G00144, AA79G00013, AA15G00221, AA3G00239, AA93G00007, AA53G01224,
AA21G00163, AA15G00218, AA6G00133, AA61G00512, AA10G00268, AA1G00118, AA31G00658, AA39G00683, AA21G00541, AA15G00222, AA39G00174, AA46G00107, AA53G01269, AA32G00973, AA60G00254, AA37G00109, AA20G00117, AA18G00130, AA30G00232, AA29G00022, AA31G00461, AA31G00539, AA32G00916, AA20G00120, AA8G00103,
AA87G00319, AA53G00498, AA5G00211, AA18G00123, AA1G00014, AA27G00189, AA44G00501, AA20G00123, AA743G00001, AA16G00043, AA19G00202, AA26G00582, AA5G00281, AA61G00513, AA46G00059, AA19G00471, AA4G00062, AA26G00748, AA32G01088, AA60G00192, AA3G00116, AA15G00226, AA39G00080, AA123G00012, AA112G00012,
AA26G00719, AA6G00227, AA53G00673, AA4G00317, AA78G00025, AA19G00140, AA87G00395, AA21G00366, AA6G00335, AA2G00230, AA37G00104, AA32G00622, AA32G00376, AA89G00056, AA15G00225, AA39G00148, AA63G00047, AA26G00427, AA87G00159, AA14G00057, AA114G00009, AA57G00040, AA20G00121, AA6G00140, AA3G00167,
AA31G00525, AA8G00042, AA32G00010, AA57G00064, AA1352G00001, AA15G00317, AA103G00001, AA40G00586, AA87G00344, AA89G00033, AA20G00074, AA10G00141, AA37G00152, AA10G00142, AA20G00119, AA15G00216, AA57G00273, AA67G00016, AA39G00337, AA44G00240, AA57G00073, AA118G00026, AA44G00556, AA16G00042, AA20G00118,
AA33G00182, AA60G00177, AA4G00318, AA20G00122, AA19G00258, AA35G00019, AA102G00168, AA40G00542, AA31G00201, AA11G00009, AA228G00019, AA13G00009, AA57G00081, AA8G00246, AA61G00549, AA61G00672, AA6G00152, AA118G00029, AA12G00116, AA53G01222, AA65G00234, AA60G00210, AA30G00288, AA15G00224, AA7G00118,
AA81G00020, AA20G00125, AA218G00006, AA65G00012, AA336G00008, AA31G00020, AA39G00327, AA65G00248, AA26G00210, AA21G00073, AA66G00016, AA57G00068, AA21G00392, AA54G00186, AA79G00024, AA53G01000, AA4G00233, AA32G00511, AA21G00270, AA78G00026, AA39G00418, AA15G00200, AA44G00474, AA10G00301, AA61G00570,
AA15G00217, AA26G00170, AA39G00216, AA8G00064, AA93G00030, AA60G00044, AA11G00004, AA21G00308, AA21G00434, AA62G00050, AA8G00115, AA87G00345, AA46G00167, AA4G00199, AA814G00003, AA11G00065, AA43G00113, AA138G00002
